A KEGG organism pathway
Organism: Mongoliitalea daihaiensis (Prokaryotes > Bacteria > Bacteroidota > Mongoliitalea)
Genes are placed on KEGG's reference pathway by orthology. The organism may not use every step.

Reaction sequence 1:
1) L-Aspartate => 4-Phospho-L-aspartate. ATP + L-Aspartate <=> ADP + 4-Phospho-L-aspartate (R00480, EC 2.7.2.4). Catalysed by aspartate kinase: IPZ59_07885, IPZ59_08765; bifunctional aspartokinase / homoserine dehydrogenase 1: thrA (IPZ59_08075).
2) 4-Phospho-L-aspartate => L-Aspartate 4-semialdehyde. L-Aspartate 4-semialdehyde + Orthophosphate + NADP+ <=> 4-Phospho-L-aspartate + NADPH + H+ (R02291, EC 1.2.1.11). Catalysed by aspartate-semialdehyde dehydrogenase: IPZ59_02700.
3) L-Aspartate 4-semialdehyde <=> L-Homoserine. L-Homoserine + NAD+ <=> L-Aspartate 4-semialdehyde + NADH + H+ (R01773, EC 1.1.1.3). Catalysed by bifunctional aspartokinase / homoserine dehydrogenase 1: thrA. Alternatively: L-Homoserine + NADP+ <=> L-Aspartate 4-semialdehyde + NADPH + H+ (R01775, EC 1.1.1.3). Catalysed by bifunctional aspartokinase / homoserine dehydrogenase 1: thrA.
4) L-Homoserine => O-Phospho-L-homoserine. ATP + L-Homoserine <=> ADP + O-Phospho-L-homoserine (R01771, EC 2.7.1.39). Catalysed by homoserine kinase: IPZ59_08070.
5) O-Phospho-L-homoserine => L-Threonine. O-Phospho-L-homoserine + H2O <=> L-Threonine + Orthophosphate (R01466, EC 4.2.3.1). Catalysed by threonine synthase: thrC (IPZ59_08065).

Reaction sequence 2:
1) Glycine + Lipoylprotein <=> [Protein]-S8-aminomethyldihydrolipoyllysine + CO2 (R03425, EC 1.4.4.2). Catalysed by glycine cleavage system P protein (glycine dehydrogenase): gcvP (IPZ59_02810).
2) [Protein]-S8-aminomethyldihydrolipoyllysine + Tetrahydrofolate <=> Dihydrolipoylprotein + 5,10-Methylenetetrahydrofolate + Ammonia (R04125, EC 2.1.2.10). Catalysed by glycine cleavage system T protein (aminomethyltransferase): gcvT (IPZ59_10955).
3) Dihydrolipoylprotein => Lipoylprotein. Dihydrolipoylprotein + NAD+ <=> Lipoylprotein + NADH + H+ (R03815, EC 1.8.1.4). Catalysed by dihydrolipoyl dehydrogenase: lpdA (IPZ59_07860), lpdA (IPZ59_09575).
4) From the substrate of step 2: Glycine + Tetrahydrofolate => Ammonia + 5,10-Methylenetetrahydrofolate. Glycine + Tetrahydrofolate + NAD+ <=> 5,10-Methylenetetrahydrofolate + Ammonia + CO2 + NADH + H+ (R01221, EC 1.4.1.27). Catalysed by glycine cleavage system P protein (glycine dehydrogenase): gcvP; dihydrolipoyl dehydrogenase: lpdA; glycine cleavage system T protein (aminomethyltransferase): gcvT; glycine cleavage system H protein: gcvH (IPZ59_10680).

Reaction sequence 3 (genes listed for only part of it):
1) Betaine => N,N-Dimethylglycine. Reaction R13016. No gene is listed for this step.
2) N,N-Dimethylglycine => Sarcosine. Reaction R01564 or R01565 or R13028. No gene is listed for this step.
3) Sarcosine => Glycine. Sarcosine + H2O + Oxygen <=> Glycine + Formaldehyde + Hydrogen peroxide (R00610, EC 1.5.3.1). Catalysed by sarcosine oxidase: solA (IPZ59_05140).
4) Glycine <=> L-Serine. 5,10-Methylenetetrahydrofolate + Glycine + H2O <=> Tetrahydrofolate + L-Serine (R00945, EC 2.1.2.1). Catalysed by glycine hydroxymethyltransferase: IPZ59_09445.
5) L-Serine => Pyruvate. L-Serine <=> Pyruvate + Ammonia (R00220, EC 4.3.1.17). Catalysed by L-serine dehydratase: sdaAA (IPZ59_02850), sdaAB (IPZ59_10930).

Further reactions:
- 3-Phospho-D-glycerate <=> 3-Phosphonooxypyruvate. 3-Phospho-D-glycerate + NAD+ <=> 3-Phosphonooxypyruvate + NADH + H+ (R01513, EC 1.1.1.95). Catalysed by D-3-phosphoglycerate dehydrogenase / 2-oxoglutarate reductase: serA (IPZ59_13770), IPZ59_16780.
- L-Serine + L-Homocysteine => L-Cystathionine. L-Serine + L-Homocysteine <=> L-Cystathionine + H2O (R01290, EC 4.2.1.22). Catalysed by cystathionine beta-synthase: IPZ59_09915.
- L-Threonine <=> Glycine. L-Threonine <=> Glycine + Acetaldehyde (R00751, EC 4.1.2.48). Catalysed by threonine aldolase: IPZ59_07430.
- Glycine <=> L-2-Amino-3-oxobutanoic acid. Acetyl-CoA + Glycine <=> CoA + L-2-Amino-3-oxobutanoic acid (R00371, EC 2.3.1.29). Catalysed by glycine C-acetyltransferase: kbl (IPZ59_18195), IPZ59_18495.
- Aminoacetone => Methylglyoxal. Aminoacetone + H2O + Oxygen <=> Methylglyoxal + Ammonia + Hydrogen peroxide (R02529, EC 1.4.3.4). Catalysed by monoamine oxidase: IPZ59_12285.
- Glycine <=> L-Allothreonine. L-Allothreonine <=> Glycine + Acetaldehyde (R06171, EC 4.1.2.48). Catalysed by threonine aldolase: IPZ59_07430.
- L-Serine <=> D-Serine (R00589, EC 5.1.1.10). Catalysed by amino-acid racemase: IPZ59_12060.
- L-Serine => L-Cysteine. L-Serine + Hydrogen sulfide <=> L-Cysteine + H2O (R00891, EC 4.2.1.22). Catalysed by cystathionine beta-synthase: IPZ59_09915.
- L-Serine => Phosphatidylserine. CDP-diacylglycerol + L-Serine <=> CMP + Phosphatidylserine (R01800, EC 2.7.8.8). Catalysed by CDP-diacylglycerol---serine O-phosphatidyltransferase: pssA (IPZ59_10645).
- L-Serine => L-Tryptophan. L-Serine + Indoleglycerol phosphate <=> L-Tryptophan + D-Glyceraldehyde 3-phosphate + H2O (R02722, EC 4.2.1.20). Catalysed by tryptophan synthase alpha chain: IPZ59_13545; tryptophan synthase beta chain: trpB (IPZ59_13540).
- D-Glycerate <=> Hydroxypyruvate. D-Glycerate + NAD+ <=> Hydroxypyruvate + NADH + H+ (R01388, EC 1.1.1.81). Catalysed by glyoxylate/hydroxypyruvate reductase: IPZ59_15965.
- D-Glycerate <=> Hydroxypyruvate. D-Glycerate + NADP+ <=> Hydroxypyruvate + NADPH + H+ (R01392, EC 1.1.1.79, 1.1.1.81). Catalysed by glyoxylate/hydroxypyruvate reductase: IPZ59_15965.
- D-Glycerate => 2-Phospho-D-glycerate. D-Glycerate + ATP <=> 2-Phospho-D-glycerate + ADP (R08572, EC 2.7.1.165). Catalysed by glycerate 2-kinase: IPZ59_16170.
- 2-Phospho-D-glycerate <=> 3-Phospho-D-glycerate (R01518, EC 5.4.2.12). Catalysed by 2,3-bisphosphoglycerate-independent phosphoglycerate mutase: IPZ59_07970.

The pathway described above: Glycine, serine and threonine metabolism - Mongoliitalea daihaiensis
KEGG pathway mda00260
Class: Metabolism > Amino acid metabolism

Modules complete in this genome:
- Threonine biosynthesis, aspartate => homoserine => threonine (M00018)
- Glycine cleavage system (M00621)
